Photosynthesis > photophosphorylation > photosystem II > assembly > psbJ/psbN-translation activator (LPE1)
Tarenaya hassleriana, MapMan bin assignment (PLAZA 5.0)

Identifier: 1.1.1.3.20
Parent bin: Photosynthesis > photophosphorylation > photosystem II > assembly

Genes assigned to this bin (1):
- THA.LOC104821106
